# Inositol phosphate metabolism - Allomuricauda ruestringensis
KEGG pathway mrs00562
Organism: Allomuricauda ruestringensis (Prokaryotes > Bacteria > Bacteroidota > Flagellimonas)
Projected from a reference pathway through KEGG orthologs, so not all of it need apply to this organism.
Class: Metabolism > Carbohydrate metabolism

[Reactions]
Glycerone phosphate => D-Glyceraldehyde 3-phosphate. D-Glyceraldehyde 3-phosphate <=> Glycerone phosphate (R01015, EC 5.3.1.1). Catalysed by triosephosphate isomerase (TIM): Murru_0470.
scyllo-Inositol <=> 2,4,6/3,5-Pentahydroxycyclohexanone. scyllo-Inositol + NADP+ <=> 2,4,6/3,5-Pentahydroxycyclohexanone + NADPH + H+ (R09954, EC 1.1.1.-). Catalysed by scyllo-inositol 2-dehydrogenase (NADP+): Murru_2983.
